ecModel_batch_improved (Yeast-Species-GEMs, ec_Tetrapisispora_phaffii_GEM): Synthesis and degradation of ketone bodies
Organism: Tetrapisispora phaffii
6 reactions and 2 genes.

reaction | equation | compartment | EC | gene rule | PMID
r_0103: acetyl-CoA C-acetyltransferase | 2 acetyl-CoA => acetoacetyl-CoA + CoA | cytoplasm | 2.3.1.9 | G8BRG0_TETPH | -
r_0103_REV: acetyl-CoA C-acetyltransferase (reversible) | acetoacetyl-CoA + CoA => 2 acetyl-CoA | cytoplasm | 2.3.1.9 | G8BRG0_TETPH | -
r_0559No1: hydroxymethylglutaryl CoA synthase (No1) | acetoacetyl-CoA + acetyl-CoA + H2O + 0.0041646 prot_G8BQX2 => 3-hydroxy-3-methylglutaryl-CoA + CoA + H+ | cytoplasm | - | G8BQX2_TETPH | -
r_0104: acetyl-CoA C-acetyltransferase | 2 acetyl-CoA => acetoacetyl-CoA + CoA | mitochondrion | 2.3.1.9 | G8BRG0_TETPH | -
r_0104_REV: acetyl-CoA C-acetyltransferase (reversible) | acetoacetyl-CoA + CoA => 2 acetyl-CoA | mitochondrion | 2.3.1.9 | G8BRG0_TETPH | -
r_0560No1: hydroxymethylglutaryl CoA synthase (No1) | acetoacetyl-CoA [mitochondrion] + acetyl-CoA [mitochondrion] + H2O [mitochondrion] + 0.0041646 prot_G8BQX2 [cytoplasm] => 3-hydroxy-3-methylglutaryl-CoA [mitochondrion] + CoA [mitochondrion] + H+ [mitochondrion] | several | - | G8BQX2_TETPH | -